Phospholipid metabolism in Solidesulfovibrio carbinoliphilus subsp. oakridgensis

Class: Lipid metabolism. Proteins placed by automatic annotation (unreviewed entries).

Member: acyl phosphate:glycerol-3-phosphate acyltransferase (EC 2.3.1.275). Genes: plsY (DFW101_2228, G7QA82)
  an acyl phosphate + sn-glycerol 3-phosphate = a 1-acyl-sn-glycero-3-phosphate + phosphate [RHEA:34075]
Member: phosphate acyltransferase (EC 2.3.1.274). Genes: plsX (DFW101_1844, G7QA21)
  a fatty acyl-[ACP] + phosphate = an acyl phosphate + holo-[ACP] [RHEA:42292]
